Pathway: ABC transporters - Rhodococcus rhodochrous
KEGG pathway rrt02010
Organism: Rhodococcus rhodochrous (Prokaryotes > Bacteria > Actinomycetota > Rhodococcus)
Projected from a reference pathway through KEGG orthologs, so not all of it need apply to this organism.
Class: Environmental Information Processing > Membrane transport

The ATP-binding cassette (ABC) transporters form one of the largest known protein families, and are widespread in bacteria, archaea, and eukaryotes. They couple ATP hydrolysis to active transport of a wide variety of substrates such as ions, sugars, lipids, sterols, peptides, proteins, and drugs. The structure of a prokaryotic ABC transporter usually consists of three components; typically two integral membrane proteins each having six transmembrane segments, two peripheral proteins that bind and hydrolyze ATP, and a periplasmic (or lipoprotein) substrate-binding protein. Many of the genes for the three components form operons as in fact observed in many bacterial and archaeal genomes. On the other hand, in a typical eukaryotic ABC transporter, the membrane spanning protein and the ATP-binding protein are fused, forming a multi-domain protein with the membrane-spanning domain (MSD) and the nucleotide-binding domain (NBD).

[Interactions and regulation (reference wiring, genes placed by orthology)]
* Sulfate/Thiosulfate is linked to the complex of cysA_1 + cysW_1 + cysW_2 (relation type not given).
* Orthophosphate is linked to the complex of pstB3 + pstA + pstC + pstS (relation type not given).
* Lipopolysaccharide is linked to the complex of tagH + 4535765_00249 [wzm] (relation type not given).
* Alkanesulfonate is linked to the complex of ssuB_1 group (ssuB_1, ssuB_2, ssuB_4, ssuB_6) + ssuC_1 group (ssuC_1, ssuC_3, ssuC_5, ssuC_6) + ssuA_1 group (ssuA_1, ssuA_2, ssuA_3, ssuA_4) (relation type not given).
* Hemine is linked to the complex of lolD_1 + 4535765_00032 [hrtB] (relation type not given).
* Fe3+ is linked to the complex of potA_1/ugpC_3/malK + potB_1/potB_2/potB_3 + 4535765_00330 [afuA] group (4535765_00330 [afuA], 4535765_02276 [afuA], 4535765_02293 [afuA], 4535765_04566 [afuA]) (relation type not given).
* Molybdate is linked to the complex of potA_2 + modB + modA (relation type not given).
* L-Glutamate is linked to the complex of artM_2 + artQ + gluC1 + gluB1 (relation type not given).
* Maltose/Maltodextrin is linked to ugpC_1/ugpC_2/ugpC_4 (relation type not given).
* Betaine/Choline/L-Proline is linked to the complex of proV + yehY/proW + 4535765_01377 [opuC]/4535765_04782 [opuC] (relation type not given).
* Galactose oligosaccharide/Cyclomaltodextrin/Maltodextrin is linked to ugpC_1/ugpC_2/ugpC_4 (relation type not given).
* L-Valine/L-Leucine/L-Isoleucine is linked to the complex of livF_1 + lptB_1 + 4535765_02830 [livM] + livH_1 + braC (relation type not given).
* Melibiose/Raffinose/Isomaltotriose is linked to ugpC_1/ugpC_2/ugpC_4 (relation type not given).
* Mannitol/D-Sorbitol is linked to the complex of ugpC_1/ugpC_2/ugpC_4 + ycjP_1 + ycjO_1 + 4535765_01235 [smoE] (relation type not given).
* D-Methionine is linked to the complex of metN + metP + metQ (relation type not given).
* Urea is linked to the complex of livF_2 + lptB_2 + 4535765_03775 [urtC] + livH_2 + amiC (relation type not given).
* Sucrose/Maltose/alpha,alpha-Trehalose is linked to ugpC_1/ugpC_2/ugpC_4 (relation type not given).
* Oligopeptide is linked to the complex of gsiA_1 + gsiD_1 + gsiC + mppA (relation type not given).
* alpha,alpha-Trehalose/Maltose is linked to the complex of ycjP_2/ycjP_3 + ycjO_2/ycjO_3 + 4535765_01365 [thuE]/4535765_04854 [thuE] (relation type not given).
* Cellobiose is linked to ugpC_1/ugpC_2/ugpC_4 (relation type not given).
* alpha-1,5-L-Arabinobiose/alpha-1,5-L-Arabinotriose/alpha-1,5-L-Arabinotetraose is linked to ugpC_1/ugpC_2/ugpC_4 (relation type not given).
* Chitobiose is linked to ugpC_1/ugpC_2/ugpC_4 (relation type not given).
* Phospholipid is linked to the complex of 4535765_02413 [mlaF]/4535765_03628 [mlaF] + yrbE5B group (yrbE5B, yrbE3A, mlaE_1, mlaE_2, yrbE2B, yrbE2A, mlaE_3, mlaE_4, mlaE_5, mlaE_6) + mce4F group (mce4F, mce2E_1, mce4D, mce4C, mce3B, mce4A, mce2D_1, mce2F_1, mce2F_2, mce2E_2, mce2D_2, mce2C, mce2B, mce2A, 4535765_00689 [mlaD], 4535765_00690 [mlaD], 4535765_00691 [mlaD], 4535765_00693 [mlaD], 4535765_02403 [mlaD], 4535765_02404 [mlaD], 4535765_02406 [mlaD], 4535765_02407 [mlaD], 4535765_02408 [mlaD], 4535765_02409 [mlaD], 4535765_03620 [mlaD], 4535765_03621 [mlaD], 4535765_03622 [mlaD], 4535765_03623 [mlaD], 4535765_03624 [mlaD], 4535765_03625 [mlaD]) (relation type not given).
* Manganese is linked to the complex of hmuV_1 + mntB_2 + mntC (relation type not given).
* Coelichelin/Fe-enterobactin is linked to the complex of yfiY_1 group (yfiY_1, yfiY_2, yfiY_3, yhfQ_2, yfiY_4, yfiY_5, yfiY_6) + yfiZ_1/yfiZ_2 + yusV_1/iupC + yfhA_1/iupB (relation type not given).
* D-Glucose/D-Mannose is linked to ugpC_1/ugpC_2/ugpC_4 (relation type not given).
* Adenosine/Inosine/Uridine is linked to the complex of tmpC/4535765_01279 [bmpA] + rbsC/4535765_01280 [nupC] + rbsA/mglA + 4535765_00367 [nupB]/4535765_01281 [nupB] (relation type not given).
* Cobalt ion is linked to nikMN/cbiM (relation type not given).
* Nickel is linked to nikMN/cbiM (relation type not given).
* Biotin is linked to the complex of bioN + bioM + bioY (relation type not given).
* Biotin is linked to the complex of ecfT + bioY (relation type not given).

[Genes]
* lptB_1 (4535765_02831): branched-chain amino acid ABC transporter ATP-binding protein [K01995]
* livF_1 (4535765_02832): ABC branched-chain amino acid transport, ATP-binding protein [K01996]
* livH_1 (4535765_02829): ABC transporter permease [K01997]
* 4535765_02830: putative ABC transporter permease protein [K01998]
* braC (4535765_02833): ABC transporter substrate-binding protein [K01999]
* nikMN (4535765_02442): cobalamin biosynthesis protein CbiM [K02007]
* cbiM (4535765_04243): cobalamin biosynthesis protein cbim [K02007]
* potA_1 (4535765_00328): ABC transporter ATP-binding protein [K02010; EC 7.2.2.7]
* ugpC_3 (4535765_02296): ABC transporter ATP-binding protein [K02010; EC 7.2.2.7]
* malK (4535765_04565): ABC transporter ATP-binding protein [K02010; EC 7.2.2.7]
* potB_1 (4535765_00329): ABC transporter permease [K02011]
* potB_2 (4535765_02297): iron ABC transporter permease [K02011]
* potB_3 (4535765_04564): iron ABC transporter permease [K02011]
* 4535765_00330: ABC transporter substrate-binding protein [K02012]
* 4535765_02276: iron ABC transporter substrate-binding protein [K02012]
* 4535765_02293: iron ABC transporter substrate-binding protein [K02012]
* 4535765_04566: ABC transporter substrate-binding protein [K02012]
* potA_2 (4535765_04902): molybdate ABC transporter ATPase [K02017; EC 7.3.2.5]
* modB (4535765_04903): molybdenum ABC transporter permease [K02018]
* modA (4535765_04904): molybdate ABC transporter molybdate-binding protein [K02020]
* pstB3 (4535765_00800): phosphate ABC transporter ATPase [K02036; EC 7.3.2.1]
* pstC (4535765_00798): phosphate ABC transporter permease [K02037]
* pstA (4535765_00799): phosphate ABC transporter permease [K02038]
* pstS (4535765_00797): phosphate ABC transporter substrate-binding protein [K02040]
* cysA_1 (4535765_03120): sulfate ABC transporter ATP-binding protein [K02045; EC 7.3.2.3]
* cysW_2 (4535765_03122): sulfate ABC transporter permease [K02046]
* cysW_1 (4535765_03121): sulfate ABC transporter permease protein [K02047]
* 4535765_02413: ABC transporter ATP-binding protein [K02065]
* 4535765_03628: ABC transporter ATP-binding protein [K02065]
* yrbE5B (4535765_00680): putative YrbE family protein [K02066]
* yrbE3A (4535765_00681): YrbE family protein [K02066]
* mlaE_1 (4535765_00687): YrbE family protein [K02066]
* mlaE_2 (4535765_00688): YrbE family protein [K02066]
* yrbE2B (4535765_02265): YrbE family protein [K02066]
* yrbE2A (4535765_02266): YrbE family protein [K02066]
* mlaE_3 (4535765_02401): YrbE family protein [K02066]
* mlaE_4 (4535765_02402): YrbE family protein [K02066]
* mlaE_5 (4535765_03626): YrbE family protein [K02066]
* mlaE_6 (4535765_03627): YrbE family protein [K02066]
* mce4F (4535765_00674): MCE family protein [K02067]
* mce2E_1 (4535765_00675): mce family lipoprotein mce2e [K02067]
* mce4D (4535765_00676): MCE family protein [K02067]
* mce4C (4535765_00677): MCE family protein [K02067]
* mce3B (4535765_00678): Mce family protein [K02067]
* mce4A (4535765_00679): MCE family protein [K02067]
* 4535765_00689: Mce family protein [K02067]
* 4535765_00690: Mce family protein [K02067]
* 4535765_00691: Mce family protein [K02067]
* mce2D_1 (4535765_00692): mce family protein mce2d [K02067]
* 4535765_00693: Mce family protein [K02067]
* mce2F_1 (4535765_00694): mce family protein mce2f [K02067]
* mce2F_2 (4535765_02259): Mce family protein [K02067]
* mce2E_2 (4535765_02260): Mce family protein [K02067]
* mce2D_2 (4535765_02261): Mce family protein [K02067]
* mce2C (4535765_02262): Mce family protein [K02067]
* mce2B (4535765_02263): Mce family protein [K02067]
* mce2A (4535765_02264): Mce family protein [K02067]
* 4535765_02403: Mce family protein [K02067]
* 4535765_02404: Mce family protein [K02067]
* 4535765_02406: Mce family protein [K02067]
* 4535765_02407: Mce family protein [K02067]
* 4535765_02408: Mce family protein [K02067]
* 4535765_02409: Mce family protein [K02067]
* 4535765_03620: Mce family protein [K02067]
* 4535765_03621: Mce family protein [K02067]
* 4535765_03622: Mce family protein [K02067]
* 4535765_03623: Mce family protein [K02067]
* 4535765_03624: Mce family protein [K02067]
* 4535765_03625: Mce family protein [K02067]
* metN (4535765_02869): ABC transporter ATPase [K02071]
* metP (4535765_02868): ABC transporter transmembrane protein [K02072]
* metQ (4535765_02870): ABC transporter substrate-binding protein [K02073]
* yddA (4535765_02844): ABC transporter ATP-binding protein [K02471]
* bioY (4535765_02012): biotin uptake protein bioy [K03523]
* 4535765_01377: ABC transporter substrate-binding protein [K05845]
* 4535765_04782: ABC transporter substrate-binding protein [K05845]
* yehY (4535765_04784): glycine/betaine ABC transporter integral membrane subunit [K05846]
* proW (4535765_04785): amino acid ABC transporter permease [K05846]
* proV (4535765_04783): ABC transporter ATP-binding protein [K05847; EC 7.6.2.9]
* tmpC (4535765_00369): Purine nucleoside receptor A [K07335]
* 4535765_01279: Purine-binding protein BAB2_0673 precursor [K07335]
* 4535765_00249: O-antigen ABC transporter permease [K09690]
* tagH (4535765_00265): O-antigen ABC transporter ATP-binding protein [K09691; EC 7.5.2.14]
* ftsX (4535765_03269): cell division protein FtsX [K09811]
* ftsE (4535765_03270): putative cell division protein FtsE [K09812]
* 4535765_00032: ABC transporter permease [K09813]
* lolD_1 (4535765_00031): ABC transporter ATP-binding protein [K09814; EC 7.6.2.-]
* gluB1 (4535765_02021): glutamate-binding protein [K10005]
* gluC1 (4535765_02020): glutamate transport system permease GluC [K10006]
* artQ (4535765_02019): glutamate ABC transporter permease protein [K10007]
* artM_2 (4535765_02022): glutamate ABC transporter ATP-binding protein [K10008; EC 7.4.2.1]
* ugpC_1 (4535765_01232): sugar ABC transporter ATP-binding protein [K10112; EC 7.5.2.-]
* ugpC_2 (4535765_01368): ABC transporter ATP-binding protein [K10112; EC 7.5.2.-]
* ugpC_4 (4535765_04855): ABC transporter ATP-binding protein [K10112; EC 7.5.2.-]
* 4535765_01235: ABC transporter substrate-binding protein [K10227]
* ycjO_1 (4535765_01234): sugar ABC transporter permease [K10228]
* ycjP_1 (4535765_01233): sugar ABC transporter permease [K10229]
* 4535765_01365: sugar ABC transporter permease [K10236]
* 4535765_04854: ABC transporter substrate-binding protein [K10236]
* ycjO_2 (4535765_01366): ABC transporter permease [K10237]
* ycjO_3 (4535765_04853): ABC transporter permease [K10237]
* ycjP_2 (4535765_01367): sugar ABC transporter permease [K10238]
* ycjP_3 (4535765_04852): ABC transporter permease [K10238]
* gsiA_1 (4535765_00484): oligopeptide/dipeptide ABC transporter ATPase [K10823, K15583]
* mntC (4535765_01980): manganese ABC transporter manganese-binding protein [K11601]
* mntB_2 (4535765_01978): manganese ABC transporter permease protein [K11602]
* hmuV_1 (4535765_01979): metal ABC transporter ATP-binding protein [K11603; EC 7.2.2.5]
* amiC (4535765_03773): branched-chain amino acid ABC transporter substrate-binding protein [K11959]
* livH_2 (4535765_03774): branched-chain amino acid ABC transporter transmembrane protein [K11960]
* 4535765_03775: branched-chain amino acid ABC transporter transmembrane protein [K11961]
* lptB_2 (4535765_03776): branched-chain amino acid ABC transporter ATPase [K11962]
* livF_2 (4535765_03777): branched-chain amino acid ABC transporter ATPase [K11963]
* irtA (4535765_01462): iron-siderophore ABC transporter permease/ATP-binding protein [K14698; EC 7.-.-.-]
* irtB (4535765_01461): iron-siderophore ABC transporter permease/ATP-binding protein [K14699; EC 7.-.-.-]
* ssuA_1 (4535765_00073): ABC transporter substrate-binding protein [K15553]
* ssuA_2 (4535765_00902): ABC transporter substrate-binding protein [K15553]
* ssuA_3 (4535765_01598): ABC transporter substrate-binding protein [K15553]
* ssuA_4 (4535765_04767): ABC transporter substrate-binding protein [K15553]
* ssuC_1 (4535765_00071): ABC transporter permease [K15554]
* ssuC_3 (4535765_00903): ABC transporter permease [K15554]
* ssuC_5 (4535765_01596): ABC transporter transmembrane protein [K15554]
* ssuC_6 (4535765_04769): ABC transporter permease [K15554]
* ssuB_1 (4535765_00070): ABC transporter ATP-binding protein [K15555; EC 7.6.2.14]
* ssuB_2 (4535765_00904): ABC transporter ATP-binding protein [K15555; EC 7.6.2.14]
* ssuB_4 (4535765_01597): ABC transporter ATPase [K15555; EC 7.6.2.14]
* ssuB_6 (4535765_04768): ABC transporter ATP-binding protein [K15555; EC 7.6.2.14]
* mppA (4535765_00481): putative ABC transporter substrate-binding protein [K15580]
* gsiC (4535765_00482): ABC transporter permease [K15581]
* gsiD_1 (4535765_00483): oligopeptide/dipeptide ABC transporter transmembrane protein [K15582]
* 4535765_00785: ABC transporter ATPase [K16012]
* cydD (4535765_00784): ABC transporter ATPase [K16013]
* bioN (4535765_02010): cobalt transport protein [K16783]
* bioM (4535765_02011): cobalt ABC transporter ATPase [K16784; EC 7.6.2.-]
* ecfT (4535765_01589): ABC transporter permease [K16785]
* yheS_3 (4535765_04624): ABC transporter ATPase [K18230]
* 4535765_00312: ABC transporter ATPase/transmembrane protein [K18887]
* yheH (4535765_00313): bifunctional ABC lipid A exporter [K18888]
* sbp (4535765_03123): sulfate/thiosulfate ABC transporter substrate-binding protein [K23163]
* yfiZ_1 (4535765_01584): iron-siderophore ABC transporter permease protein [K23186]
* yfiZ_2 (4535765_02715): iron-siderophore ABC transporter permease protein [K23186]
* yfhA_1 (4535765_01585): iron-siderophore ABC transporter permease protein [K23187]
* iupB (4535765_02716): ABC transporter transmembrane protein [K23187]
* yusV_1 (4535765_01586): iron-siderophore ABC transporter ATP-binding protein [K23188; EC 7.2.2.17, 7.2.2.-]
* iupC (4535765_02717): ABC transporter ATPase [K23188; EC 7.2.2.17, 7.2.2.-]
* 4535765_00367: ABC transporter permease [K23535]
* 4535765_01281: ABC transporter permease [K23535]
* rbsC (4535765_00366): sugar ABC transporter permease [K23536]
* 4535765_01280: sugar ABC transporter permease [K23536]
* rbsA (4535765_00368): sugar ABC transporter ATP-binding protein [K23537]
* mglA (4535765_01282): ribose ABC transporter ATP-binding protein [K23537]
* yfiY_1 (4535765_00743): substrate-binding lipoprotein [K25286]
* yfiY_2 (4535765_01583): iron-siderophore ABC transporter substrate-binding protein [K25286]
* yfiY_3 (4535765_02510): iron ABC transporter substrate-binding protein [K25286]
* yhfQ_2 (4535765_02867): ABC transporter substrate-binding protein [K25286]
* yfiY_4 (4535765_02931): ABC transporter substrate-binding protein [K25286]
* yfiY_5 (4535765_03126): ABC transporter substrate-binding protein [K25286]
* yfiY_6 (4535765_03212): substrate-binding lipoprotein [K25286]
